MapMan bin: Cell cycle organisation > mitosis and meiosis > metaphase to anaphase transition > Anaphase-Promoting Complex/Cyclosome (APC/C)-dependent ubiquitination > regulatory protein (OSD1/UVI4)
Species: Fragaria vesca
Database: MapMan bin assignment (PLAZA 5.0)
Identifier: 13.3.3.1.5
Parent bin: Cell cycle organisation > mitosis and meiosis > metaphase to anaphase transition > Anaphase-Promoting Complex/Cyclosome (APC/C)-dependent ubiquitination

Genes assigned to this bin (4):
FvH4_3g36584, FvH4_1g24920, FvH4_6g11620, FvH4_6g18600
